Organism: Pheucticus melanocephalus. Proteins placed by automatic annotation (unreviewed entries).

Other members. Genes: Fads2 (PHEMEL_R01652, A0A7K7D2U7), Fads1_1 (PHEMEL_R05710, A0A7K7D2Z0)

Pathway: polyunsaturated fatty acid biosynthesis (lipid metabolism) in Pheucticus melanocephalus.
